KDO(2)-lipid A biosynthesis in Catenovulum maritimum

Class: Glycolipid biosynthesis. Proteins placed by automatic annotation (unreviewed entries).

Sub-pathway: KDO(2)-lipid A from CMP-3-deoxy-D-manno-octulosonate and lipid IV(A)
Step 3 of 4: Kdo2-lipid IVA acyltransferase (EC 2.3.1.241). Genes: lpxL (XM47_10290, A0A0J8GUZ4)
  an alpha-Kdo-(2->4)-alpha-Kdo-(2->6)-lipid IVA + a fatty acyl-[ACP] = an alpha-Kdo-(2->4)-alpha-Kdo-(2->6)-(acyl)-lipid IVA + holo-[ACP] [RHEA:69396]

Not placed at a step:
Other members. Genes: acpP (XM47_13005, A0A0J8GVS0)
